AGORA2 Eggerthella lenta DSM 11767: Starch and sucrose metabolism
Organism: Eggerthella lenta DSM 11767
3 reactions and 4 genes.

1. Sucrose:sucrose 1F-beta-D-fructosyltransferase (S1FBFRCTSLT)
   2 Sucrose <=> 1F-beta-D-Fructosylsucrose + D-glucose  (cytosol)
   Genes: Eggerthella_lenta_DSM11767.CDS.2004 or Eggerthella_lenta_DSM11767.CDS.2004_CDS

2. alpha,alpha-trehalose-phosphate synthase (UDP-forming) (TRE6PS), EC 2.4.1.15
   D-Glucose 6-phosphate + UDPglucose => proton + alpha,alpha-Trehalose 6-phosphate + UDP  (cytosol)
   Genes: Eggerthella_lenta_DSM11767.CDS.1155_CDS or Eggerthella_lenta_DSM11767.CDS.1155
   MetaNetX MNXR69996

3. trehalose-phosphatase (TRE6PP), EC 3.1.3.12
   Water + alpha,alpha-Trehalose 6-phosphate => hydrogenphosphate + Trehalose  (cytosol)
   Genes: Eggerthella_lenta_DSM11767.CDS.1155 or Eggerthella_lenta_DSM11767.CDS.1155_CDS
   MetaNetX MNXR5121

Genes: Eggerthella_lenta_DSM11767.CDS.2004, Eggerthella_lenta_DSM11767.CDS.2004_CDS, Eggerthella_lenta_DSM11767.CDS.1155, Eggerthella_lenta_DSM11767.CDS.1155_CDS